DNA replication - Pseudodesulfovibrio portus
KEGG pathway ppor03030
Organism: Pseudodesulfovibrio portus (Prokaryotes > Bacteria > Thermodesulfobacteriota > Pseudodesulfovibrio)
Projected from a reference pathway through KEGG orthologs, so not all of it need apply to this organism.
Class: Genetic Information Processing > Replication and repair

Genes
  JCM14722_14360: DNA polymerase III subunit epsilon [K02342; EC 2.7.7.7]
  dnaE (JCM14722_22010): DNA-directed DNA polymerase [K02337; EC 2.7.7.7]
  JCM14722_03310: DNA polymerase III subunit gamma/tau [K02343; EC 2.7.7.7]
  JCM14722_08070: DNA polymerase III subunit delta' [K02341; EC 2.7.7.7]
  JCM14722_12930: hypothetical protein [K02340; EC 2.7.7.7]
  dnaN (JCM14722_18200): DNA polymerase III subunit beta [K02338; EC 2.7.7.7]
  dnaB (JCM14722_06810): replicative DNA helicase [K02314; EC 5.6.2.3]
  dnaG (JCM14722_02710): DNA primase [K02316; EC 2.7.7.101]
  JCM14722_31130: hypothetical protein [K03111]
  rnhA_1 (JCM14722_14730): ribonuclease H [K03469; EC 3.1.26.4]
  rnhA_2 (JCM14722_23550): ribonuclease H [K03469; EC 3.1.26.4]
  rnhB (JCM14722_13980): ribonuclease HII [K03470; EC 3.1.26.4]
  ligA (JCM14722_00430): DNA ligase [K01972; EC 6.5.1.2]
